N-acetylmuramate degradation in [Clostridium] ultunense Esp

Class: Amino-sugar metabolism. Proteins placed by automatic annotation (unreviewed entries).

Member: N-acetylmuramic acid 6-phosphate etherase (EC 4.2.1.126). Genes: murQ (CUESP1_2557, M1Z785)
  N-acetyl-D-muramate 6-phosphate + H2O = N-acetyl-D-glucosamine 6-phosphate + (R)-lactate [RHEA:26410]
